Clusters of the STRING functional association network
Organism: Paenibacillus lautus

Mixed, incl. F5/8 type C domain, and Glycosyl Hydrolase Family 88: OME92364.1, OME92365.1, OME92085.1, OME92086.1, OME92087.1
Mixed, incl. Histidine kinase, and ABC-type maltose transporter activity: OME96433.1, OME96434.1, OME96977.1, OME96435.1, OME96436.1
Glycosyl hydrolases family 32, and Bacterial extracellular solute-binding protein: BK123_20480, OME90740.1, OME90741.1, OME90742.1, OME90743.1
Cache domain, and ABC transporters: OME89746.1, OME89747.1, OME89748.1, OME89749.1, OME89750.1
Histidine kinase, and ABC transporters: OME93669.1, OME93670.1, OME94010.1, OME93671.1, OME93672.1
Mixed, incl. Alpha-L-fucosidase, and Glycosyl Hydrolase Family 88: OME90601.1, OME90602.1, OME90603.1, OME90604.1, OME90605.1, OME90606.1
Mixed, incl. Pantothenate biosynthesis, and Repressor: OME96640.1, OME96641.1, dapB, mgsA, OME96645.1, BshA, OME96647.1, birA, panB, panC, panD, rex, mtaD, OME96655.1, OME96656.1, OME96657.1, OME96661.1
Mixed, incl. CdaR, GGDEF-like domain, and Histidine kinase: OME84930.1, OME84931.1, OME84932.1, OME84933.1, OME84934.1
Mixed, incl. Pantothenate biosynthesis, and RNA adenylyltransferase activity: OME96640.1, OME96641.1, dapB, mgsA, OME96645.1, BshA, OME96647.1, birA, panB, panC, panD
Mixed, incl. Copper transport protein C/D, and Glycosyl Hydrolase Family 88: OME96883.1, OME96884.1, OME96885.1, OME96886.1, OME96887.1, OME96888.1, OME96889.1
Mixed, incl. Glycoside hydrolase, family 4, conserved site, and ATPase, BadF/BadG/BcrA/BcrD type: OME90790.1, OME90791.1, OME90792.1, OME90793.1, OME90794.1
Heparinase II/III-like, and Double Cache domain 1: OME94935.1, OME94936.1, OME94937.1, OME94938.1, OME94939.1
Mixed, incl. RNA adenylyltransferase activity, and Transcriptional repressor, C-terminal: dapB, mgsA, OME96645.1, BshA, OME96647.1, birA
Mixed, incl. Ectoine catabolic process, and Bacterial extracellular solute-binding protein: OME92026.1, OME92027.1, OME92028.1, OME92029.1, OME92030.1, OME92031.1, OME92032.1
Mixed, incl. DNA polymerase alpha chain like domain, and Transcription cis-regulatory region binding: OME94813.1, OME94814.1, OME94815.1, OME94816.1, OME94817.1
Mixed, incl. Predicted integral membrane protein (DUF2269), and Alcohol dehydrogenase-like, C-terminal: OME93688.1, OME93689.1, OME93690.1, OME93691.1, OME93692.1, OME90716.1, OME90907.1, OME88571.1, OME88572.1, OME88573.1
Mixed, incl. Predicted integral membrane protein (DUF2269), and START-like domain superfamily: OME90716.1, OME90907.1, OME88571.1, OME88572.1, OME88573.1
Alcohol dehydrogenase-like, C-terminal, and ABC transporters: OME93688.1, OME93689.1, OME93690.1, OME93691.1, OME93692.1
Mixed, incl. Domain of unknown function DUF3502, and ABC transporters: OME96146.1, OME96303.1, OME96304.1, OME96305.1, OME96962.1, OME96963.1, OME96308.1, OME96310.1, BK123_05710, OME94630.1, OME94631.1, BK123_05905, OME94660.1, OME94661.1, OME95341.1, OME95342.1, OME95343.1, OME94844.1, OME94845.1, OME94846.1, OME93858.1, OME93859.1, OME93860.1, OME92360.1, OME92062.1, OME92063.1, OME91673.1, OME91281.1, OME91282.1, OME91283.1, OME91284.1, OME91285.1, OME91385.1, OME91386.1, OME91413.1, OME91414.1, OME91415.1, OME91416.1, OME91417.1, OME90766.1, OME90767.1, OME90768.1, OME90769.1, OME90770.1, OME90999.1, OME89814.1, OME89816.1, OME89817.1, OME89326.1, OME89327.1, OME89328.1, OME89329.1, OME89330.1, OME89331.1, OME86427.1, OME86428.1, OME86429.1
Domain of unknown function DUF3502, and Binding-protein-dependent transport system inner membrane component: OME96146.1, OME96303.1, OME96304.1, OME96305.1, OME96962.1, OME96963.1, OME96308.1, OME96310.1, BK123_05710, OME94630.1, OME94631.1, BK123_05905, OME94660.1, OME94661.1, OME95341.1, OME95342.1, OME95343.1, OME94844.1, OME94845.1, OME94846.1, OME93858.1, OME93859.1, OME93860.1, OME92360.1, OME92062.1, OME92063.1, OME91673.1, OME91281.1, OME91282.1, OME91283.1, OME91284.1, OME91285.1, OME91385.1, OME91386.1, OME90766.1, OME90767.1, OME90768.1, OME90769.1, OME90770.1, OME90999.1, OME89814.1, OME89816.1, OME89817.1, OME86427.1, OME86428.1, OME86429.1
Mixed, incl. Domain of unknown function DUF3502, and Metal-independent alpha-mannosidase: OME96146.1, OME96303.1, OME96304.1, OME96305.1, OME96962.1, OME96963.1, OME96308.1, OME96310.1, BK123_05710, OME94630.1, OME94631.1, OME94844.1, OME94845.1, OME94846.1, OME93858.1, OME93859.1, OME93860.1, OME92360.1, OME92062.1, OME92063.1, OME91673.1, OME91281.1, OME91282.1, OME91283.1, OME91284.1, OME91285.1, OME90766.1, OME90767.1, OME90768.1, OME90769.1, OME90770.1, OME90999.1, OME89814.1, OME89816.1, OME89817.1, OME86427.1, OME86428.1, OME86429.1
Domain of unknown function DUF3502, and Binding-protein-dependent transport system inner membrane component: OME96303.1, OME96304.1, OME96305.1, OME96962.1, OME96963.1, OME96308.1, OME96310.1, BK123_05710, OME94630.1, OME94631.1, OME94844.1, OME94845.1, OME94846.1, OME93858.1, OME93859.1, OME93860.1, OME92360.1, OME92062.1, OME92063.1, OME91673.1, OME91281.1, OME91282.1, OME91283.1, OME91284.1, OME91285.1, OME89814.1, OME89816.1, OME89817.1, OME86427.1, OME86428.1, OME86429.1
Mixed, incl. Domain of unknown function DUF3502, and Metal-independent alpha-mannosidase: OME96303.1, OME96304.1, OME96305.1, OME96962.1, OME96963.1, OME96308.1, OME96310.1, OME91673.1, OME91281.1, OME91282.1, OME91283.1, OME91284.1, OME91285.1
Mixed, incl. Metal-independent alpha-mannosidase, and Glycosyl hydrolase family 38, C-terminal: OME96305.1, OME96962.1, OME96963.1, OME96308.1, OME96310.1
Mixed, incl. Repeats in polycystic kidney disease 1 (PKD1) and other proteins, and Domain of unknown function (DUF3502): OME91673.1, OME91281.1, OME91282.1, OME91283.1, OME91284.1, OME91285.1
Domain of unknown function DUF3502, and Binding-protein-dependent transport system inner membrane component: BK123_05710, OME94630.1, OME94631.1, OME94844.1, OME94845.1, OME94846.1, OME93858.1, OME93859.1, OME93860.1, OME89814.1, OME89816.1, OME89817.1, OME86427.1, OME86428.1, OME86429.1
Domain of unknown function DUF3502, and Binding-protein-dependent transport system inner membrane component: BK123_05710, OME94630.1, OME94631.1, OME86427.1, OME86428.1, OME86429.1
Domain of unknown function (DUF3502), and ABC transporters: OME93858.1, OME93859.1, OME93860.1, OME89814.1, OME89816.1, OME89817.1
Mixed, incl. Domain of unknown function (DUF3502), and Metal-independent alpha-mannosidase: OME96146.1, OME90766.1, OME90767.1, OME90768.1, OME90769.1, OME90770.1, OME90999.1
Mixed, incl. Bacterial extracellular solute-binding protein, and Histidine kinase: OME94660.1, OME94661.1, OME95341.1, OME95342.1, OME95343.1
Mixed, incl. Cytoplasmic side of membrane, and CdaR, GGDEF-like domain: OME91413.1, OME91414.1, OME91415.1, OME91416.1, OME91417.1, OME89326.1, OME89327.1, OME89328.1, OME89329.1, OME89330.1, OME89331.1
Mixed, incl. CdaR, GGDEF-like domain, and Histidine kinase: OME91413.1, OME91414.1, OME91415.1, OME91416.1, OME91417.1
Histidine kinase, and Transcription regulator HTH, AraC- type: OME96122.1, OME96123.1, OME96124.1, OME96728.1, OME96729.1, BK123_05270, OME94561.1, OME94843.1, OME95360.1, OME94013.1, OME93727.1, OME93820.1, OME93821.1, OME94000.1, OME94001.1, OME92702.1, OME93134.1, OME92764.1, OME92765.1, OME92809.1, OME93140.1, OME92822.1, OME92823.1, OME92976.1, OME93157.1, OME92978.1, OME93063.1, OME93064.1, OME92209.1, OME92210.1, OME91547.1, OME91548.1, OME90977.1, OME90978.1, OME90384.1, OME90289.1, OME89291.1, OME89292.1, OME88647.1, OME88815.1, BK123_31895, OME87061.1, OME86430.1, OME86431.1
Histidine kinase, and Transcription regulator HTH, AraC- type: OME96728.1, OME96729.1, BK123_05270, OME94561.1, OME94843.1, OME95360.1, OME94013.1, OME93727.1, OME93820.1, OME93821.1, OME94000.1, OME94001.1, OME92702.1, OME93134.1, OME92764.1, OME92765.1, OME92809.1, OME93140.1, OME92822.1, OME92823.1, OME93063.1, OME93064.1, OME92209.1, OME92210.1, OME91547.1, OME91548.1, OME90977.1, OME90978.1, OME90384.1, OME90289.1, OME89291.1, OME89292.1, OME88647.1, OME88815.1, BK123_31895, OME87061.1, OME86430.1, OME86431.1
Histidine kinase, and Transcription regulator HTH, AraC- type: OME96728.1, OME96729.1, BK123_05270, OME94561.1, OME94013.1, OME93727.1, OME93820.1, OME93821.1, OME94000.1, OME94001.1, OME92702.1, OME93134.1, OME92764.1, OME92765.1, OME92822.1, OME92823.1, OME93063.1, OME93064.1, OME92209.1, OME92210.1, OME91547.1, OME91548.1, OME90977.1, OME90978.1, OME90384.1, OME90289.1, OME89291.1, OME89292.1, OME88647.1, OME88815.1, BK123_31895, OME87061.1
Mixed, incl. Peptidase M41, and 5-methylthioadenosine deaminase activity: rex, mtaD, OME96655.1, OME96656.1, OME96657.1, OME96661.1
Histidine kinase, and CdaR, GGDEF-like domain: OME96728.1, OME96729.1, BK123_05270, OME94561.1, OME94013.1, OME93727.1, OME93820.1, OME93821.1, OME92702.1, OME93134.1, OME93063.1, OME93064.1, OME92209.1, OME92210.1, OME91547.1, OME91548.1, OME90977.1, OME90978.1, OME90384.1, OME90289.1, OME89291.1, OME89292.1, OME88647.1, OME88815.1, BK123_31895, OME87061.1
Histidine kinase, and Transcription regulator HTH, AraC- type: OME96728.1, OME96729.1, BK123_05270, OME94561.1, OME94013.1, OME93727.1, OME93820.1, OME93821.1, OME93063.1, OME93064.1, OME91547.1, OME91548.1, OME90384.1, OME90289.1, OME89291.1, OME89292.1, BK123_31895, OME87061.1
Histidine kinase, and HTH domain AraC-type, conserved site: OME96728.1, OME96729.1, OME94013.1, OME93727.1, OME93063.1, OME93064.1, OME90384.1, OME90289.1, OME89291.1, OME89292.1, BK123_31895, OME87061.1
Double Cache domain 1, and Transcription regulator HTH, AraC- type: OME93063.1, OME93064.1, OME90384.1, OME90289.1, OME89291.1, OME89292.1
